Organism: Micromonospora mirobrigensis. Proteins placed by automatic annotation (unreviewed entries).

Member: aconitate hydratase (EC 4.2.1.3). Genes: GA0070564_11460 (A0A1C5ANH8)
  citrate = D-threo-isocitrate [RHEA:10336]
Member: 3-isopropylmalate dehydratase (EC 4.2.1.33). Genes: leuC (GA0070564_101906, A0A1C4V2W3), leuC (GA0070564_101930, A0A1C4V4C0)
  (2R,3S)-3-isopropylmalate = (2S)-2-isopropylmalate [RHEA:32287]

Pathway: propanoate degradation (organic acid metabolism) in Micromonospora mirobrigensis.
